Organism: Chenopodium quinoa
Source: MapMan bin assignment (PLAZA 5.0)

Genes assigned to this bin (3):
- AUR62010895
- AUR62021407
- AUR62021410

MapMan bin: Protein modification > lipidation > glycophosphatidylinositol (GPI) anchor addition > GPI pre-assembly > GPI N-acetylglucosamine transferase complex > component PIG-P
Identifier: 18.3.4.1.1.4
Parent bin: Protein modification > lipidation > glycophosphatidylinositol (GPI) anchor addition > GPI pre-assembly > GPI N-acetylglucosamine transferase complex
